1-butanol autotrophic biosynthesis (engineered) in Saccharina japonica
Subsystem of 16bestgem Saccharina japonica, a genome-scale metabolic model of Saccharina japonica. It holds 5 reactions and 36 genes.

reaction | equation | compartment | EC | gene rule | PMID
2PGADEHYDRAT-RXN: 2-Phospho-D-glycerate hydro-lyase | 2-phospho-D-glycerate <-> phosphoenolpyruvate + H2O | cytosol | - | (SJ13450) or (SJ08386) or (SJ17529) or (SJ18789) | -
PEPDEPHOS-RXN: ATP:pyruvate O2-phosphotransferase | H+ + phosphoenolpyruvate + ADP -> pyruvate + ATP | cytosol | - | (SJ13451) or (SJ17585) or (SJ18193 and SJ18192) or (SJ03153) or (SJ18192) or (SJ18193) or (SJ15790) | -
PYRUVDEH-RXN: pyruvate dehydrogenase (NAD+) | pyruvate + NAD+ + CoA -> acetyl-CoA + CO2 + NADH | cytosol | - | (SJ14925) or (SJ19470) or (SJ09129) or (SJ00971) or (SJ01042) | -
3PGAREARR-RXN: phosphoglycerate mutase | 2-phospho-D-glycerate <-> 3-phospho-D-glycerate | cytosol | - | (SJ09590) or (SJ13678) or (SJ08424 and SJ15529) or (SJ12497) or (SJ12299) or (SJ01345) or (SJ14704) or (SJ14984) or (SJ14916) or (SJ21685) | -
PHOSGLYPHOS-RXN: ATP:3-phospho-D-glycerate 1-phosphotransferase | 3-phospho-D-glycerate + ATP <-> 3-phospho-D-glyceroyl phosphate + ADP | cytosol | - | (SJ18892) or (SJ19144) or (SJ10780) or (SJ05024) or (SJ10735) or (SJ18020) or (SJ15971) or (SJ11975) or (SJ18020 and SJ15971) or (SJ10780 and SJ15992) or (SJ15991) | -

Genes: SJ13450, SJ08386, SJ17529, SJ18789, SJ09590, SJ13678, SJ08424, SJ15529, SJ12497, SJ12299, SJ01345, SJ14704, SJ14984, SJ14916, SJ21685, SJ13451, SJ17585, SJ18193, SJ18192, SJ03153, SJ15790, SJ18892, SJ19144, SJ10780, SJ05024, SJ10735, SJ18020, SJ15971, SJ11975, SJ15992, SJ15991, SJ14925, SJ19470, SJ09129, SJ00971, SJ01042